Organism: Durio zibethinus
Source: MapMan bin assignment (PLAZA 5.0)

Genes assigned to this bin (2):
- Duzib235G1547
- Duzib160G0844

MapMan bin: RNA processing > pre-mRNA splicing > U2-type-intron-specific major spliceosome > U2 small nuclear ribonucleoprotein particle (snRNP) > pre-mRNA splicing factor (SPF30)
Identifier: 16.2.1.2.6
Parent bin: RNA processing > pre-mRNA splicing > U2-type-intron-specific major spliceosome > U2 small nuclear ribonucleoprotein particle (snRNP)
